Pathway: Sphingolipid metabolism - Flavobacterium channae
KEGG pathway fcb00600
Organism: Flavobacterium channae (Prokaryotes > Bacteria > Bacteroidota > Flavobacterium)
Genes are placed on KEGG's reference pathway by orthology. The organism may not use every step.
Only part of this genome's gene assignments is listed here.
Class: Metabolism > Lipid metabolism

Reactions:
* 3-Dehydrosphinganine => Sphinganine. Sphinganine + NADP+ <=> 3-Dehydrosphinganine + NADPH + H+ (R02978, EC 1.1.1.102). Catalysed by 3-dehydrosphinganine reductase: LOS89_07540.
